# Acarbose and validamycin biosynthesis - Hydrogenophilus thermoluteolus
KEGG pathway htl00525
Organism: Hydrogenophilus thermoluteolus (Prokaryotes > Bacteria > other Pseudomonadota > Hydrogenophilus)
The steps and any description are KEGG's general ones. This genome's genes are matched to them by orthology.
Class: Metabolism > Biosynthesis of other secondary metabolites

Reactions
  D-Glucose 1-phosphate => dTDP-glucose. dTTP + D-Glucose 1-phosphate <=> Diphosphate + dTDP-glucose (R02328, EC 2.7.7.24). Catalysed by glucose-1-phosphate thymidylyltransferase: rmlD (HPTL_0795).
  dTDP-glucose => dTDP-4-oxo-6-deoxy-D-glucose. dTDP-glucose <=> dTDP-4-oxo-6-deoxy-D-glucose + H2O (R06513, EC 4.2.1.46). Catalysed by dTDP-glucose 4,6-dehydratase: rmlC (HPTL_0793).
